L-serine biosynthesis in Chryseobacterium pennipullorum

Class: Amino-acid biosynthesis. Proteins placed by automatic annotation (unreviewed entries).

Sub-pathway: L-serine from 3-phospho-D-glycerate
Step 2 of 3: phosphoserine transaminase (EC 2.6.1.52). Genes: serC (DRF67_18410, A0A3D9ARR5)
  O-phospho-L-serine + 2-oxoglutarate = 3-phosphooxypyruvate + L-glutamate [RHEA:14329]
  4-(phosphooxy)-L-threonine + 2-oxoglutarate = (R)-3-hydroxy-2-oxo-4-phosphooxybutanoate + L-glutamate [RHEA:16573]
